Proline biosynthesis in Psychroflexus torquis ATCC 700755

Genome GCF_000153485.2 (Bacteroidota); 3 of 4 orthologous groups present.

- ProB, Glutamate 5-kinase (COG0263; EC 2.7.2.11): P700755_RS00620 (WP_015022821.1, 256 aa)
  L-glutamate + ATP = L-glutamyl 5-phosphate + ADP
- ProA, Gamma-glutamyl phosphate reductase (COG0014; EC 1.2.1.41): P700755_RS00625 (WP_015022822.1, 399 aa)
  L-glutamate 5-semialdehyde + phosphate + NADP(+) = L-glutamyl 5-phosphate + NADPH + H(+)
- ProC, Pyrroline-5-carboxylate reductase (COG0345; EC 1.5.1.2): P700755_RS00275 (WP_015022753.1, 266 aa), P700755_RS00615 (WP_015022820.1, 267 aa)
  (1) L-proline + NAD(+) = (S)-1-pyrroline-5-carboxylate + NADH + 2 H(+). (2) L-proline + NADP(+) = (S)-1-pyrroline-5-carboxylate + NADPH + 2 H(+)
Not found in this genome: OCDMu (COG2423)
